# Ntng1
Organism: Mus musculus (translated from human by orthology)
Evidence: text mining, prediction, high-throughput screens or automatic expansion of pathway diagrams; not curated as such by hand
Identifier: F8WJ48

Text-mined or predicted regulation:
- Tp53 (Cellular tumor antigen p53) regulates transcription of Ntng1 [PAZAR, DoRothEA confidence D; PMID 21394211]
- Transcription factors without a cited paper, each regulates transcription of Ntng1: Ahr, Arnt, Cebpg, Etv6, Hoxb13, Ncoa1, Ncoa2, Ncoa3, Nme2, Pax8 [ReMap, DoRothEA confidence D]; Ctcf, Egr1, Esr1, Foxa1, Gata2, Gata3, Mitf, Prdm14, Spi1, Stat1, Tfap2c [PAZAR, DoRothEA confidence D]; Sox2 [ARACNe-GTEx, PAZAR, ReMap, DoRothEA confidence B]